# RNA processing > RNA modification > mRNA methylation > N6-methyladenosine demethylation > demethylase (ALKBH10)

Organism: Oryza sativa Kitaake
Source: MapMan bin assignment (PLAZA 5.0)

Genes assigned to this bin (1):
- OsKitaake05g154700

Identifier: 16.5.8.3.2
Parent bin: RNA processing > RNA modification > mRNA methylation > N6-methyladenosine demethylation
